Organism: Natrinema salaciae. Proteins placed by automatic annotation (unreviewed entries).

Sub-pathway: (S)-tetrahydrodipicolinate from L-aspartate
Step 1 of 4: aspartate kinase (EC 2.7.2.4). Genes: SAMN04489841_2331 (A0A1H9IU09)
  L-aspartate + ATP = 4-phospho-L-aspartate + ADP [RHEA:23776]
Step 3 of 4: 4-hydroxy-tetrahydrodipicolinate synthase (EC 4.3.3.7). Genes: dapA (SAMN04489841_4196, A0A1H9QHP8)
  L-aspartate 4-semialdehyde + pyruvate = (2S,4S)-4-hydroxy-2,3,4,5-tetrahydrodipicolinate + H2O + H(+) [RHEA:34171]
Step 4 of 4: 4-hydroxy-tetrahydrodipicolinate reductase (EC 1.17.1.8). Genes: dapB (SAMN04489841_4197, A0A1H9QI56)
  (S)-2,3,4,5-tetrahydrodipicolinate + NADP(+) + H2O = (2S,4S)-4-hydroxy-2,3,4,5-tetrahydrodipicolinate + NADPH + H(+) [RHEA:35331]
  (S)-2,3,4,5-tetrahydrodipicolinate + NAD(+) + H2O = (2S,4S)-4-hydroxy-2,3,4,5-tetrahydrodipicolinate + NADH + H(+) [RHEA:35323]

Sub-pathway: LL-2,6-diaminopimelate from (S)-tetrahydrodipicolinate (succinylase route)
Step 3 of 3: succinyl-diaminopimelate desuccinylase (EC 3.5.1.18). Genes: SAMN04489841_4789 (A0A1H9SRP8)
  N-succinyl-(2S,6S)-2,6-diaminopimelate + H2O = (2S,6S)-2,6-diaminopimelate + succinate [RHEA:22608]

Sub-pathway: DL-2,6-diaminopimelate from LL-2,6-diaminopimelate
Step 1 of 1: diaminopimelate epimerase (EC 5.1.1.7). Genes: dapF (SAMN04489841_4200, A0A1H9QI41)
  (2S,6S)-2,6-diaminopimelate = meso-2,6-diaminopimelate [RHEA:15393]

Sub-pathway: L-lysine from DL-2,6-diaminopimelate
Step 1 of 1: diaminopimelate decarboxylase (EC 4.1.1.20). Genes: lysA (SAMN04489841_4199, A0A1H9QHX2)
  meso-2,6-diaminopimelate + H(+) = L-lysine + CO2 [RHEA:15101]

Pathway: L-lysine biosynthesis via DAP pathway (amino-acid biosynthesis) in Natrinema salaciae.
